Protoheme biosynthesis in Arsukibacterium ikkense

Class: Porphyrin-containing compound metabolism. Proteins placed by automatic annotation (unreviewed entries).

Sub-pathway: protoheme from protoporphyrin-IX
Step 1 of 1: protoporphyrin ferrochelatase (EC 4.98.1.1); coproporphyrin ferrochelatase (EC 4.99.1.9). Genes: hemH (WG68_08430, A0A0M2V5S1)
  heme b + 2 H(+) = protoporphyrin IX + Fe(2+) [RHEA:22584]
  Fe-coproporphyrin III + 2 H(+) = coproporphyrin III + Fe(2+) [RHEA:49572]

Not placed at a step:
Other members. Genes: WG68_18355 (A0A0M2UZY5)
